Organism: Desulforapulum autotrophicum HRM2. Proteins placed by automatic annotation (unreviewed entries).

Sub-pathway: L-valine from pyruvate
Step 1 of 4: acetolactate synthase (EC 2.2.1.6). Genes: ilvH (HRM2_20980, C0QDD2), ilvG (HRM2_20990, C0QDD3)
  2 pyruvate + H(+) = (2S)-2-acetolactate + CO2 [RHEA:25249]
Step 3 of 4: dihydroxy-acid dehydratase (EC 4.2.1.9). Genes: ilvD (HRM2_01190, C0QEC5)
  (2R)-2,3-dihydroxy-3-methylbutanoate = 3-methyl-2-oxobutanoate + H2O [RHEA:24809]
  (2R,3R)-2,3-dihydroxy-3-methylpentanoate = (S)-3-methyl-2-oxopentanoate + H2O [RHEA:27694]
Step 3 of 4: dihydroxy-acid dehydratase (EC 4.2.1.9). Genes: ilvD (HRM2_21000, C0QDD4)
  (2R,3R)-2,3-dihydroxy-3-methylpentanoate = (S)-3-methyl-2-oxopentanoate + H2O [RHEA:27694]
  (2R)-2,3-dihydroxy-3-methylbutanoate = 3-methyl-2-oxobutanoate + H2O [RHEA:24809]
Step 4 of 4: branched-chain-amino-acid transaminase (EC 2.6.1.42). Genes: HRM2_10750 (C0QLA1)
  L-isoleucine + 2-oxoglutarate = (S)-3-methyl-2-oxopentanoate + L-glutamate [RHEA:24801]
  L-leucine + 2-oxoglutarate = 4-methyl-2-oxopentanoate + L-glutamate [RHEA:18321]
  L-valine + 2-oxoglutarate = 3-methyl-2-oxobutanoate + L-glutamate [RHEA:24813]

Not placed at a step:
Other members. Genes: ilvC (HRM2_21070, C0QDE1)

Pathway: L-valine biosynthesis (amino-acid biosynthesis) in Desulforapulum autotrophicum HRM2.
